Membrane Lipid Metabolism in Enterobacter kobei
Subsystem of EMBL GEMs Enterobacter kobei, a genome-scale metabolic model of Enterobacter kobei. It holds 64 reactions and 36 genes.
The model file names no subsystems; reactions are grouped by the subsystem or pathway that their identifiers have in BiGG, VMH, KEGG or MetaCyc, so a group may be only a fragment of its pathway.

reaction | equation | compartment | EC | gene rule | PMID
Acyl-CoA dehydrogenase (butanoyl-CoA) | Butanoyl-CoA + FAD <-> Crotonoyl-CoA + FADH2 | cytosol | 1.3.99.3 | WP_088220353.1 or WP_088220557.1 | -
3-hydroxyacyl-CoA dehydratase (3-hydroxybutanoyl-CoA) | (S)-3-Hydroxybutanoyl-CoA <-> Crotonoyl-CoA + H2O | cytosol | 4.2.1.55 | WP_088218609.1 or WP_088220075.1 or WP_088222318.1 | -
Acyl-CoA dehydrogenase (hexanoyl-CoA) | FAD + Hexanoyl-CoA (n-C6:0CoA) <-> FADH2 + Trans-Hex-2-enoyl-CoA | cytosol | 1.3.99.3 | WP_088220353.1 or WP_088220557.1 | -
3-hydroxyacyl-CoA dehydratase (3-hydroxyhexanoyl-CoA) | (S)-3-Hydroxyhexanoyl-CoA <-> H2O + Trans-Hex-2-enoyl-CoA | cytosol | 4.2.1.74 | WP_088218609.1 or WP_088220075.1 or WP_088222318.1 | -
Acyl-CoA dehydrogenase (octanoyl-CoA) | FAD + Octanoyl-CoA (n-C8:0CoA) <-> FADH2 + Trans-Oct-2-enoyl-CoA | cytosol | 1.3.99.3 | WP_088220353.1 or WP_088220557.1 | -
3-hydroxyacyl-CoA dehydratase (3-hydroxyoctanoyl-CoA) | (S)-3-Hydroxyoctanoyl-CoA <-> H2O + Trans-Oct-2-enoyl-CoA | cytosol | 4.2.1.74 | WP_088218609.1 or WP_088220075.1 or WP_088222318.1 | -
Acyl-CoA dehydrogenase (dodecanoyl-CoA) | Dodecanoyl-CoA (n-C12:0CoA) + FAD -> Trans-Dodec-2-enoyl-CoA + FADH2 | cytosol | 1.3.99.3 | WP_088220353.1 or WP_088220557.1 | -
3-hydroxyacyl-CoA dehydratase (3-hydroxydodecanoyl-CoA) | (S)-3-Hydroxydodecanoyl-CoA <-> Trans-Dodec-2-enoyl-CoA + H2O | cytosol | 4.2.1.74 | WP_088218609.1 or WP_088220075.1 or WP_088222318.1 | -
Acyl-CoA dehydrogenase (tetradecanoyl-CoA) | FAD + Tetradecanoyl-CoA (n-C14:0CoA) <-> FADH2 + Trans-Tetradec-2-enoyl-CoA | cytosol | 1.3.99.3 | WP_088220353.1 or WP_088220557.1 | -
3-cis-2-trans-enoyl-CoA isomerase | Tetradecenoyl-CoA (n-C14:1CoA) <-> Trans-Tetradec-2-enoyl-CoA | cytosol | 5.3.3.8 | WP_088218609.1 or WP_088218862.1 or WP_088222318.1 | -
3-hydroxyacyl-CoA dehydratase (3-hydroxytetradecanoyl-CoA) | (S)-3-Hydroxytetradecanoyl-CoA <-> H2O + Trans-Tetradec-2-enoyl-CoA | cytosol | 4.2.1.74 | WP_088218609.1 or WP_088220075.1 or WP_088222318.1 | -
Acyl-CoA dehydrogenase (octadecanoyl-CoA) | FAD + Stearoyl-CoA (n-C18:0CoA) <-> FADH2 + Trans-Octadec-2-enoyl-CoA | cytosol | - | WP_088220353.1 or WP_088220557.1 | -
3-cis-2-trans-enoyl-CoA isomerase | Octadecenoyl-CoA (n-C18:1CoA) <-> Trans-Octadec-2-enoyl-CoA | cytosol | 5.3.3.8 | WP_088218609.1 or WP_088218862.1 or WP_088222318.1 | -
3-hydroxyacyl-CoA dehydratase (3-hydroxyoctadecanoyl-CoA) | (S)-3-Hydroxyoctadecanoyl-CoA <-> H2O + Trans-Octadec-2-enoyl-CoA | cytosol | 4.2.1.134 | WP_088218609.1 or WP_088220075.1 or WP_088222318.1 | -
3-cis-2-trans-enoyl-CoA isomerase | Hexadecenoyl-CoA (n-C16:1CoA) <-> Trans-Hexadec-2-enoyl-CoA | cytosol | 5.3.3.8 | WP_088218609.1 or WP_088218862.1 or WP_088222318.1 | -
Acyl-CoA dehydrogenase (hexadecanoyl-CoA) | FAD + Palmitoyl-CoA (n-C16:0CoA) <-> FADH2 + Trans-Hexadec-2-enoyl-CoA | cytosol | 1.3.99.3 | WP_088220353.1 or WP_088220557.1 | -
3-hydroxyacyl-CoA dehydratase (3-hydroxyhexadecanoyl-CoA) | (S)-3-Hydroxyhexadecanoyl-CoA <-> H2O + Trans-Hexadec-2-enoyl-CoA | cytosol | 4.2.1.74 | WP_088218609.1 or WP_088220075.1 or WP_088222318.1 | -
Acetyl-CoA C-acetyltransferase | 2 Acetyl-CoA <-> Acetoacetyl-CoA + CoA | cytosol | 2.3.1.9 | WP_088220076.1 or WP_088221397.1 or WP_088222319.1 | -
3-hydroxyacyl-CoA dehydrogenase (acetoacetyl-CoA) | Acetoacetyl-CoA + H+ + NADH <-> (S)-3-Hydroxybutanoyl-CoA + NAD+ | cytosol | 1.1.1.35 | WP_088220075.1 or WP_088222318.1 | -
3-hydroxyacyl-CoA dehydrogenase (acetoacetyl-CoA) | (S)-3-Hydroxybutanoyl-CoA + NAD+ -> Acetoacetyl-CoA + H+ + NADH | cytosol | 1.1.1.35 | WP_088218862.1 or WP_088220075.1 or WP_088222318.1 | -
3-ketoacyl-CoA thiolase | Acetoacetyl-CoA + CoA -> 2 Acetyl-CoA | cytosol | 2.3.1.9 | WP_088220076.1 or WP_088222319.1 | -
Acetyl-CoA C-acyltransferase (butanoyl-CoA) (r) | Acetyl-CoA + Butanoyl-CoA <-> 3-Oxohexanoyl-CoA + CoA | cytosol | 2.3.1.9 | WP_088220076.1 or WP_088222319.1 | -
3-hydroxyacyl-CoA dehydrogenase (3-oxohexanoyl-CoA) | 3-Oxohexanoyl-CoA + H+ + NADH <-> (S)-3-Hydroxyhexanoyl-CoA + NAD+ | cytosol | 1.1.1.35 | WP_088220075.1 or WP_088222318.1 | -
3-hydroxyacyl-CoA dehydrogenase (3-oxohexanoyl-CoA) | (S)-3-Hydroxyhexanoyl-CoA + NAD+ -> 3-Oxohexanoyl-CoA + H+ + NADH | cytosol | 1.1.1.35 | WP_088218862.1 or WP_088220075.1 or WP_088222318.1 | -
Acetyl-CoA C-acyltransferase (hexanoyl-CoA) (r) | Acetyl-CoA + Hexanoyl-CoA (n-C6:0CoA) <-> 3-Oxooctanoyl-CoA + CoA | cytosol | 2.3.1.9 | WP_088220076.1 or WP_088222319.1 | -
3-hydroxyacyl-CoA dehydrogenase (3-oxooctanoyl-CoA) | 3-Oxooctanoyl-CoA + H+ + NADH <-> (S)-3-Hydroxyoctanoyl-CoA + NAD+ | cytosol | 1.1.1.35 | WP_088220075.1 or WP_088222318.1 | -
3-hydroxyacyl-CoA dehydrogenase (3-oxooctanoyl-CoA) | (S)-3-Hydroxyoctanoyl-CoA + NAD+ -> 3-Oxooctanoyl-CoA + H+ + NADH | cytosol | 1.1.1.35 | WP_088218862.1 or WP_088220075.1 or WP_088222318.1 | -
Acetyl-CoA C-acyltransferase (octanoyl-CoA) (r) | Acetyl-CoA + Octanoyl-CoA (n-C8:0CoA) <-> 3-Oxodecanoyl-CoA + CoA | cytosol | 2.3.1.9 | WP_088220076.1 or WP_088222319.1 | -
3-hydroxyacyl-CoA dehydrogenase (3-oxodecanoyl-CoA) | 3-Oxodecanoyl-CoA + H+ + NADH <-> (S)-3-Hydroxydecanoyl-CoA + NAD+ | cytosol | 1.1.1.35 | WP_088220075.1 or WP_088222318.1 | -
3-hydroxyacyl-CoA dehydratase (3-hydroxydecanoyl-CoA) | (S)-3-Hydroxydecanoyl-CoA <-> Trans-Dec-2-enoyl-CoA + H2O | cytosol | 4.2.1.74 | WP_088218609.1 or WP_088220075.1 or WP_088222318.1 | -
Acyl-CoA dehydrogenase (decanoyl-CoA) | Decanoyl-CoA (n-C10:0CoA) + FAD <-> Trans-Dec-2-enoyl-CoA + FADH2 | cytosol | 1.3.99.3 | WP_088220353.1 or WP_088220557.1 | -
3-hydroxyacyl-CoA dehydrogenase (3-oxodecanoyl-CoA) | (S)-3-Hydroxydecanoyl-CoA + NAD+ -> 3-Oxodecanoyl-CoA + H+ + NADH | cytosol | 1.1.1.35 | WP_088218862.1 or WP_088220075.1 or WP_088222318.1 | -
Acetyl-CoA C-acyltransferase (dodecanoyl-CoA) (r) | Acetyl-CoA + Dodecanoyl-CoA (n-C12:0CoA) <-> 3-Oxotetradecanoyl-CoA + CoA | cytosol | 2.3.1.9 | WP_088220076.1 or WP_088222319.1 | -
3-hydroxyacyl-CoA dehydrogenase (3-oxotetradecanoyl-CoA) | 3-Oxotetradecanoyl-CoA + H+ + NADH <-> (S)-3-Hydroxytetradecanoyl-CoA + NAD+ | cytosol | 1.1.1.35 | WP_088220075.1 or WP_088222318.1 | -
3-hydroxyacyl-CoA dehydrogenase (3-oxotetradecanoyl-CoA) | (S)-3-Hydroxytetradecanoyl-CoA + NAD+ -> 3-Oxotetradecanoyl-CoA + H+ + NADH | cytosol | 1.1.1.35 | WP_088218862.1 or WP_088220075.1 or WP_088222318.1 | -
Acetyl-CoA C-acyltransferase (tetradecanoyl-CoA) (r) | Acetyl-CoA + Tetradecanoyl-CoA (n-C14:0CoA) <-> 3-Oxohexadecanoyl-CoA + CoA | cytosol | 2.3.1.9 | WP_088220076.1 or WP_088222319.1 | -
3-hydroxyacyl-CoA dehydrogenase (3-oxohexadecanoyl-CoA) | 3-Oxohexadecanoyl-CoA + H+ + NADH <-> (S)-3-Hydroxyhexadecanoyl-CoA + NAD+ | cytosol | 1.1.1.35 | WP_088220075.1 or WP_088222318.1 | -
3-hydroxyacyl-CoA dehydrogenase (3-oxohexadecanoyl-CoA) | (S)-3-Hydroxyhexadecanoyl-CoA + NAD+ -> 3-Oxohexadecanoyl-CoA + H+ + NADH | cytosol | 1.1.1.35 | WP_088218862.1 or WP_088220075.1 or WP_088222318.1 | -
Acetyl-CoA acyltransferase (hexadecanoyl-CoA), (r) | 3-Oxooctadecanoyl-CoA + CoA <-> Acetyl-CoA + Palmitoyl-CoA (n-C16:0CoA) | cytosol | - | WP_088220076.1 or WP_088222319.1 | -
Acetyl-CoA carboxylase | Acetyl-CoA + ATP + Bicarbonate -> ADP + H+ + Malonyl-CoA + Phosphate | cytosol | 6.4.1.2 | WP_072569526.1 and WP_088219304.1 and WP_088220886.1 and WP_088221632.1 | -
Malonyl-CoA-ACP transacylase | Acyl carrier protein + Malonyl-CoA <-> CoA + Malonyl-[acyl-carrier protein] | cytosol | 2.3.1.86 | WP_088219644.1 or WP_088220930.1 or (WP_072568162.1 and WP_088219644.1) | -
Fatty acid biosynthesis (n-C12:0) | Acetoacetyl-ACP + 14 H+ + 4 Malonyl-[acyl-carrier protein] + 10 NADPH -> 4 Acyl carrier protein + 4 CO2 + Dodecanoyl-ACP (n-C12:0ACP) + 5 H2O + 10 NADP+ | cytosol | - | (WP_006173598.1 and WP_072568604.1 and WP_088219310.1 and WP_088219643.1) or (WP_006173598.1 and WP_072568604.1 and WP_088219642.1 and WP_088219643.1) or (WP_072568604.1 and WP_088219310.1 and WP_088219643.1 and WP_088219732.1) or (WP_072568604.1 and WP_088219642.1 and WP_088219643.1 and WP_088219732.1) | -
Acetyl-CoA ACP transacylase | Acyl carrier protein + Acetyl-CoA <-> Acetyl-ACP + CoA | cytosol | 2.3.1.86 | WP_088219645.1 or WP_088221053.1 or WP_088221056.1 or (WP_072568162.1 and WP_088219645.1) | -
Beta-ketoacyl-ACP synthase | Acetyl-ACP + H+ + Malonyl-[acyl-carrier protein] -> Acyl carrier protein + Acetoacetyl-ACP + CO2 | cytosol | 2.3.1.86 | WP_088219310.1 or WP_088219642.1 or WP_088221053.1 or WP_088221056.1 | -
Fatty acid biosynthesis (n-C14:0) | Acetoacetyl-ACP + 17 H+ + 5 Malonyl-[acyl-carrier protein] + 12 NADPH -> 5 Acyl carrier protein + 5 CO2 + 6 H2O + Myristoyl-ACP (n-C14:0ACP) + 12 NADP+ | cytosol | - | (WP_006173598.1 and WP_072568604.1 and WP_088219310.1 and WP_088219643.1) or (WP_006173598.1 and WP_072568604.1 and WP_088219642.1 and WP_088219643.1) or (WP_072568604.1 and WP_088219310.1 and WP_088219643.1 and WP_088219732.1) or (WP_072568604.1 and WP_088219642.1 and WP_088219643.1 and WP_088219732.1) | -
Phosphatidic acid synthase (Ecoli) | Glycerol 3-phosphate + 0.14 Cis-hexadec-9-enoyl-[acyl-carrier protein] (n-C16:1) + 0.04 Myristoyl-ACP (n-C14:0ACP) + Cis-octadec-11-enoyl-[acyl-carrier protein] (n-C18:1) + 0.72 Palmitoyl-ACP (n-C16:0ACP) + 0.1 Cis-tetradec-7-enoyl-[acyl-carrier protein] (n-C14:1) -> 2 Acyl carrier protein + 0.02 Phosphatidate (E.coli) | cytosol | - | WP_088220445.1 and WP_088221829.1 | -
CDP-Diacylglycerol synthetase (Ecoli) | CTP + H+ + 0.02 Phosphatidate (E.coli) <-> Diphosphate + 0.02 CDPdiacylglycerol (E coli) | cytosol | - | WP_088220877.1 | -
CDP-Diacylglycerol pyrophostatase (Ecoli) | H2O + 0.02 CDPdiacylglycerol (E coli) -> CMP + 2 H+ + 0.02 Phosphatidate (E.coli) | cytosol | - | WP_088222143.1 | -
Phosphatidylglycerol synthase (Ecoli) | Glycerol 3-phosphate + 0.02 CDPdiacylglycerol (E coli) <-> CMP + H+ + 0.02 Phosphatidylglycerophosphate (Ecoli) | cytosol | - | WP_088218889.1 | -
Phosphatidylglycerol phosphate phosphatase (Ecoli) | H2O + 0.02 Phosphatidylglycerophosphate (Ecoli) -> Phosphate + 0.02 Phosphatidylglycerol (Ecoli) | cytosol | 3.1.3.27 | WP_088218616.1 or WP_088220250.1 | -
Phosphatidylserine syntase (Ecoli) | L-Serine + 0.02 CDPdiacylglycerol (E coli) <-> CMP + H+ + 0.02 Phosphatidylserine (Ecoli) | cytosol | - | WP_088219466.1 | -
Phosphatidylserine decarboxylase (Ecoli) | H+ + 0.02 Phosphatidylserine (Ecoli) -> CO2 + 0.02 Phosphatidylethanolamine (ecoli) | cytosol | 4.1.1.65 | WP_088220528.1 | -
Fatty acid biosynthesis (n-C14:1) | Acetoacetyl-ACP + 16 H+ + 5 Malonyl-[acyl-carrier protein] + 11 NADPH -> 5 Acyl carrier protein + 5 CO2 + 6 H2O + 11 NADP+ + Cis-tetradec-7-enoyl-[acyl-carrier protein] (n-C14:1) | cytosol | - | WP_006173598.1 and WP_072568604.1 and WP_088219310.1 and WP_088219643.1 and WP_088219732.1 | -
Fatty acid biosynthesis (n-C16:0) | Acetoacetyl-ACP + 20 H+ + 6 Malonyl-[acyl-carrier protein] + 14 NADPH -> 6 Acyl carrier protein + 6 CO2 + 7 H2O + 14 NADP+ + Palmitoyl-ACP (n-C16:0ACP) | cytosol | - | (WP_006173598.1 and WP_072568604.1 and WP_088219310.1 and WP_088219643.1) or (WP_006173598.1 and WP_072568604.1 and WP_088219642.1 and WP_088219643.1) or (WP_072568604.1 and WP_088219310.1 and WP_088219643.1 and WP_088219732.1) or (WP_072568604.1 and WP_088219642.1 and WP_088219643.1 and WP_088219732.1) | -
Fatty acid biosynthesis (n-C16:1) | Acetoacetyl-ACP + 19 H+ + 6 Malonyl-[acyl-carrier protein] + 13 NADPH -> 6 Acyl carrier protein + 6 CO2 + 7 H2O + Cis-hexadec-9-enoyl-[acyl-carrier protein] (n-C16:1) + 13 NADP+ | cytosol | - | WP_006173598.1 and WP_072568604.1 and WP_088219310.1 and WP_088219643.1 and WP_088219732.1 | -
Fatty acid biosynthesis (n-C18:1) | Acetoacetyl-ACP + 22 H+ + 7 Malonyl-[acyl-carrier protein] + 15 NADPH -> 7 Acyl carrier protein + 7 CO2 + 8 H2O + 15 NADP+ + Cis-octadec-11-enoyl-[acyl-carrier protein] (n-C18:1) | cytosol | - | WP_006173598.1 and WP_072568604.1 and WP_088219310.1 and WP_088219642.1 and WP_088219643.1 and WP_088219732.1 | -
3-hydroxy-myristoyl-ACP synthesis | Dodecanoyl-ACP (n-C12:0ACP) + 2 H+ + Malonyl-[acyl-carrier protein] + NADPH -> (R)-3-Hydroxytetradecanoyl-[acyl-carrier protein] + Acyl carrier protein + CO2 + NADP+ | cytosol | - | (WP_088219310.1 and WP_088219643.1) or (WP_088219642.1 and WP_088219643.1) | -
Beta-ketoacyl-ACP synthase (2) | Acetyl-CoA + H+ + Malonyl-[acyl-carrier protein] -> Acetoacetyl-ACP + CO2 + CoA | cytosol | 2.3.1.180 | WP_088219645.1 or WP_088221053.1 or WP_088221056.1 | -
Malonyl-ACP decarboxylase | H+ + Malonyl-[acyl-carrier protein] -> Acetyl-ACP + CO2 | cytosol | 4.1.1.87 | WP_088219310.1 or WP_088221053.1 or WP_088221056.1 or (WP_088220933.1 and WP_088220934.1) | -
Acetyl-CoA C-acyltransferase (decanoyl-CoA) (r) | 3-Oxododecanoyl-CoA + CoA -> Acetyl-CoA + Decanoyl-CoA (n-C10:0CoA) | cytosol | 2.3.1.9 | WP_088220076.1 or WP_088222319.1 | -
3-hydroxyacyl-CoA dehydrogenase (3-oxododecanoyl-CoA) | 3-Oxododecanoyl-CoA + H+ + NADH <-> (S)-3-Hydroxydodecanoyl-CoA + NAD+ | cytosol | 1.1.1.35 | WP_088220075.1 or WP_088222318.1 | -
3-hydroxyacyl-CoA dehydrogenase (3-oxododecanoyl-CoA) | (S)-3-Hydroxydodecanoyl-CoA + NAD+ -> 3-Oxododecanoyl-CoA + H+ + NADH | cytosol | 1.1.1.35 | WP_088218862.1 or WP_088220075.1 or WP_088222318.1 | -
3-hydroxyacyl-CoA dehydrogenase (3-oxooctadecanoyl-CoA), peroxisomal | 3-Oxooctadecanoyl-CoA + H+ + NADH <-> (S)-3-Hydroxyoctadecanoyl-CoA + NAD+ | cytosol | 1.1.1.35 | WP_088220075.1 or WP_088222318.1 | -
3-hydroxyacyl-CoA dehydrogenase (3-oxooctadecanoyl-CoA) | (S)-3-Hydroxyoctadecanoyl-CoA + NAD+ -> 3-Oxooctadecanoyl-CoA + H+ + NADH | cytosol | 1.1.1.35 | WP_088218862.1 or WP_088220075.1 or WP_088222318.1 | -